One subsystem of Gut microbiome atlas model msp_0162, a genome-scale metabolic model of unclassified Blautia (metagenomic species pangenome msp_0162): 7 reactions.
The model file names no subsystems; reactions are grouped by the subsystem or pathway that their identifiers have in BiGG, VMH, KEGG or MetaCyc, so a group may be only a fragment of its pathway.

reaction | equation | compartment | EC | gene rule | PMID
rxn07573 | NADPH + H+ + 3-Oxostearoyl-CoA → NADP + 3-Hydroxystearoyl-CoA | cytosol | 1.1.1.- | - | -
rxn07575 | NADPH + H+ + (2E)-Octadecenoyl-CoA → NADP + strcoa | cytosol | 1.3.1.38 | - | -
fatty-acid-CoA thioesterase (octadecanoate) | H2O + strcoa → CoA + H+ + ocdca | cytosol | 3.1.2.2 | - | -
Oleoyl-CoA hydrolase | H2O + Oleoyl-CoA → CoA + H+ + Oleate | cytosol | 3.1.2.2 | - | -
Linoleoyl-CoA hydrolase | H2O + Linoleoyl-CoA → CoA + H+ + Linoleate | cytosol | 3.1.2.2 | - | -
rxn11713 | H2O + alpha-Linolenoyl-CoA → CoA + H+ + Linolenate | cytosol | 3.1.2.2 | - | -
rxn11716 | H2O + gamma-Linolenoyl-CoA → CoA + H+ + Gamolenic acid | cytosol | 3.1.2.2 | - | -

Subsystem: Biosynthesis of unsaturated fatty acids